Ribosome biogenesis in eukaryotes - Vibrio syngnathi
KEGG pathway vsy03008
Organism: Vibrio syngnathi (Prokaryotes > Bacteria > other Gammaproteobacteria > Vibrio)
Derived from the reference map by orthology, which does not show that the pathway is active here.
Class: Genetic Information Processing > Translation

[Genes]
- rnc (K08M4_04850): Ribonuclease 3 [K03685; EC 3.1.26.3]
- orn (K08M4_27240): Oligoribonuclease [K13288; EC 3.1.-.-]
- K08M4_13920: RIO1 family protein [K07178; EC 2.7.11.1]
